# Mismatch repair - Chryseobacterium gambrini
KEGG pathway cgam03430
Organism: Chryseobacterium gambrini (Prokaryotes > Bacteria > Bacteroidota > Chryseobacterium)
Genes are placed on KEGG's reference pathway by orthology. The organism may not use every step.
Only part of this genome's gene assignments is listed here.
Class: Genetic Information Processing > Replication and repair

Genes
  ligA (PFY09_18835): DNA ligase (NAD+) [K01972; EC 6.5.1.2]
  dnaE (PFY09_19955): DNA polymerase III subunit alpha [K02337; EC 2.7.7.7]
  dnaN (PFY09_04675): DNA polymerase III subunit beta [K02338; EC 2.7.7.7]
  holA (PFY09_00670): DNA polymerase III subunit delta [K02340; EC 2.7.7.7]
  dnaX (PFY09_01350): DNA polymerase III subunit gamma/tau [K02343; EC 2.7.7.7]
  ssb (PFY09_03510): single-strand DNA-binding protein [K03111]
  mutS (PFY09_12435): DNA mismatch repair protein MutS [K03555]
  mutL (PFY09_13290): DNA mismatch repair protein MutL [K03572]
  PFY09_18245: UvrD-helicase domain-containing protein [K03657; EC 5.6.2.4]
  recJ (PFY09_15365): single-stranded-DNA-specific exonuclease [K07462; EC 3.1.-.-]
